Organism: Zea mays

Inferred computationally, by protein orthology, from the curated rice pathway; names of forms and residue numbers follow that pathway's proteins.

Steps, following the curated links (steps without a link are placed after those that make their inputs):

Step 1. OsBSU is phosphorylated
Inputs: OsBSU
Outputs: Phosphorylated OsBSU
Compartment: cytosol
Enzyme or catalyst: phosphorylated OsBSK [plasma membrane], protein serine/threonine kinase activity (EC 2.7.11.-)
Where:
  OsBSU = any of LOC100383776, Homologues of OsBSU (LOC_Os12g42310)
  Homologues of OsBSU (LOC_Os12g42310) = any of LOC100192777, LOC103650267
  Phosphorylated OsBSU = any of Homologues of Phospho OsBSU, phospho-Zm00001d010887 (LOC100383776)
  Homologues of Phospho OsBSU = any of phospho-Zm00001d031088 (LOC100192777), phospho-Zm00001d041307 (LOC103650267)
  phospho-Zm00001d031088 (LOC100192777): with O-phospho-L-serine
  phospho-Zm00001d041307 (LOC103650267): with O-phospho-L-serine
  phospho-Zm00001d010887 (LOC100383776): with O-phospho-L-serine
  phosphorylated OsBSK = any of Homologues of Phospho BSK1, phospho-Zm00001d029785 (LOC100280241)
  Homologues of Phospho BSK1 = any of phospho-Zm00001d030021 (LOC103637689), phospho-Zm00001d047053 (LOC100282511)
  phospho-Zm00001d030021 (LOC103637689): with O-phospho-L-serine
  phospho-Zm00001d047053 (LOC100282511): with O-phospho-L-serine
  phospho-Zm00001d029785 (LOC100280241): with O-phospho-L-serine

Step 2. phosphorylated BSU transported to nucleus
Inputs: Phosphorylated OsBSU [cytosol]
Outputs: Phosphorylated OsBSU [nucleoplasm]

Step 3. Phospho GSK is dephosphorylated
Inputs: phosphorylated Homologues of GSK1 (LOC_Os01g10840)
Outputs: Homologues of GSK1 (LOC_Os01g10840)
Compartment: nucleoplasm
Enzyme or catalyst: Phosphorylated OsBSU, phosphatase activity (EC 3.1.3)
Where:
  Homologues of GSK1 (LOC_Os01g10840) = any of LOC100193185, LOC100282757

Step 4. Phospho BZR/BES is dephosphorylated
Inputs: phosphoprylated BZR/BES
Outputs: BZR/BES
Compartment: nucleoplasm
Enzyme or catalyst: PP2A, phosphoprotein phosphatase activity (EC 3.1.3.55)
Where:
  phosphoprylated BZR/BES = any of phospho-Zm00001d021927 (LOC103633350), phospho-Zm00001d039439 (LOC100194109), phospho-Zm00001d046305 (LOC100216929)
  phospho-Zm00001d021927 (LOC103633350): with O-phospho-L-serine
  phospho-Zm00001d039439 (LOC100194109): with O-phospho-L-serine
  phospho-Zm00001d046305 (LOC100216929): with O-phospho-L-serine
  BZR/BES = any of LOC103633350, LOC100194109, LOC100216929
  PP2A = any of Homologues of PP2A-Like (LOC_Os03g07150), LOC100193694, LOC732821, LOC100384804, Homologues of PP2A-like (LOC_Os10g33680), Homologues of PP2A1 (LOC_Os06g36770), Homologues of PP2A2 (LOC_Os03g59060), LOC100283820
  Homologues of PP2A-Like (LOC_Os03g07150) = any of LOC100282834, LOC100191189
  Homologues of PP2A-like (LOC_Os10g33680) = any of LOC103643458, LOC103626168
  Homologues of PP2A1 (LOC_Os06g36770) = any of LOC100272642, LOC100272765
  Homologues of PP2A2 (LOC_Os03g59060) = any of LOC100381284, LOC100282302
Followed by: step 5

Step 5. Transcription of LIC
Outputs: LOC100281505
Compartment: nucleoplasm

Step 6. 14-3-3 retains Phospho BZR/BES in cytosol
Inputs: 14-3-3 + phosphoprylated BZR/BES
Outputs: 14-3-3/Phosphorylated BZR complex
Compartment: cytosol
Negative regulators: 14-3-3/Phospho BKI1 complex
Where:
  14-3-3 = any of Homologues of 14-3-3 (LOC_Os04g38870), Homologues of GF14C, LOC100283215, Homologues of 14-3-3 (LOC_Os11g34450)
  Homologues of 14-3-3 (LOC_Os04g38870) = any of LOC542291, LOC100279512
  Homologues of GF14C = any of LOC103643291, LOC103644240, LOC103630574, LOC542194, LOC109940164, LOC100283140, LOC100285226
  Homologues of 14-3-3 (LOC_Os11g34450) = any of Zm00001d018856, LOC103649501, LOC103640474, LOC542285, LOC103634358, Zm00001d033357, Zm00001d017434, LOC100273134
  14-3-3/Phosphorylated BZR complex = complex of 14-3-3, phosphoprylated BZR/BES
  14-3-3/Phospho BKI1 complex = complex of 14-3-3, Ghost homologue of Phospho BKI1

Step 7. Transcription of BZR
Outputs: BZR/BES
Compartment: nucleoplasm

Step 8. BZR/BES is phosphorylated
Inputs: BZR/BES
Outputs: phosphoprylated BZR/BES
Compartment: nucleoplasm
Enzyme or catalyst: Homologues of GSK1 (LOC_Os01g10840), protein serine/threonine kinase activity (EC 2.7.11.-)
Activated by: 14-3-3/Phosphorylated BZR complex [cytosol]

Step 9. Phosphorylated BZR/BES transportd to the cytosol
Inputs: phosphoprylated BZR/BES [nucleoplasm]
Outputs: phosphoprylated BZR/BES [cytosol]

Step 10. transcription of ILI1
Outputs: LOC103645865
Compartment: nucleoplasm
Activated by: BZR/BES
Negative regulators: LOC100281505

Step 11. transcription of IBH1
Outputs: Homologues of IBH1 (LOC_Os04g56500)
Compartment: nucleoplasm
Activated by: LOC100281505
Negative regulators: BZR/BES | LOC103645865
Where:
  Homologues of IBH1 (LOC_Os04g56500) = any of LOC100275788, LOC100278153

Step 12. BZR recruits TPR
Inputs: BZR/BES + TPL/TPR
Outputs: BZR/TPR
Compartment: nucleoplasm
Where:
  TPL/TPR = any of Homologues of TPL/TPR1 (Os01g0254100), rel2, Homologues of TPR3 (LOC_Os03g14980)
  Homologues of TPL/TPR1 (Os01g0254100) = any of LOC103649954, LOC103634695
  Homologues of TPR3 (LOC_Os03g14980) = any of RELK2, LOC100193888
  BZR/TPR = complex of BZR/BES, TPL/TPR

Step 13. BZR interacts with PIF4
Inputs: BZR/BES + Homologues of PIF like (LOC_Os03g56950)
Outputs: BZR/PIF4
Compartment: nucleoplasm
Where:
  Homologues of PIF like (LOC_Os03g56950) = any of LOC100384229, LOC103625828
  BZR/PIF4 = complex of BZR/BES, Homologues of PIF like (LOC_Os03g56950)

Step 14. BIM1 like interacts with BZR
Inputs: LOC100273866 + BZR/BES
Outputs: BZR/BIM1
Compartment: nucleoplasm
Where:
  BZR/BIM1 = complex of LOC100273866, BZR/BES

Step 15. Transcription of DLT
Outputs: LOC100283946
Compartment: nucleoplasm

Step 16. Transcription of WRKY
Outputs: Homologues of WRKY 11 (LOC_Os01g436500)
Compartment: nucleoplasm
Where:
  Homologues of WRKY 11 (LOC_Os01g436500) = any of LOC100280248, WRKY64

Participating genes (56): LOC100191189, LOC100192777, LOC100193185, LOC100193694, LOC100193888, LOC100194109, LOC100216929, LOC100272642, LOC100272765, LOC100273134, LOC100273866, LOC100275788, LOC100278153, LOC100279512, LOC100280241, LOC100280248, LOC100281505, LOC100282302, LOC100282511, LOC100282757, LOC100282834, LOC100283140, LOC100283215, LOC100283820, LOC100283946, LOC100285226, LOC100381284, LOC100383776, LOC100384229, LOC100384804, LOC103625828, LOC103626168, LOC103630574, LOC103633350, LOC103634358, LOC103634695, LOC103637689, LOC103640474, LOC103643291, LOC103643458, LOC103644240, LOC103645865, LOC103649501, LOC103649954, LOC103650267, LOC109940164, LOC542194, LOC542285, LOC542291, LOC732821, RELK2, WRKY64, Zm00001d017434, Zm00001d018856, Zm00001d033357, rel2

These steps make up the pathway: Brassinosteroid signaling
Plant Reactome R-ZMA-5632095; GO: brassinosteroid mediated signaling pathway (GO:0009742)

Parent pathway: Hormone signaling, transport, and metabolism; Regulation of seed size